Dioxin degradation - Caldimonas aquatica
KEGG pathway saqa00621
Organism: Caldimonas aquatica (Prokaryotes > Bacteria > Betaproteobacteria > Caldimonas)
Genes are placed on KEGG's reference pathway by orthology. The organism may not use every step.
Class: Metabolism > Xenobiotics biodegradation and metabolism

Dioxins and dioxin-like compounds, including PCDDs, PCDFs and PCBs, are persistent organic pollutants (POPs) that are resistant to environmental degradation. However, POPs can be degraded by certain microorganisms with acquisition of a novel set of enzymes, such as biphenyl degradation by Paraburkholderia xenovorans LB400 involving four novel enzymes encoded in operon-like structures. DDT, another POP, and carbazol are also known to be degraded in similar pathways.

## Reactions
2-Hydroxy-2,4-pentadienoate => 4-Hydroxy-2-oxopentanoate. 2-Hydroxy-2,4-pentadienoate + H2O <=> 4-Hydroxy-2-oxopentanoate (R02601, EC 4.2.1.80). Catalysed by 2-oxopent-4-enoate/cis-2-oxohex-4-enoate hydratase: dmpE (OMP39_09110).
4-Hydroxy-2-oxopentanoate => Pyruvate + Acetaldehyde. Acetaldehyde + Pyruvate <=> 4-Hydroxy-2-oxopentanoate (R00750, EC 4.1.3.39). Catalysed by 4-hydroxy-2-oxovalerate/4-hydroxy-2-oxohexanoate aldolase: dmpG (OMP39_09130).
Acetaldehyde => Acetyl-CoA. Acetaldehyde + CoA + NAD+ <=> Acetyl-CoA + NADH + H+ (R00228, EC 1.2.1.10). Catalysed by acetaldehyde/propanal dehydrogenase: OMP39_09125.
2-Hydroxymuconate <=> gamma-Oxalocrotonate (R03966, EC 5.3.2.6). Catalysed by 4-oxalocrotonate tautomerase: OMP39_09140.
gamma-Oxalocrotonate => 2-Hydroxy-2,4-pentadienoate. gamma-Oxalocrotonate <=> 2-Hydroxy-2,4-pentadienoate + CO2 (R02602, EC 4.1.1.77). Catalysed by 2-oxo-3-hexenedioate decarboxylase: dmpH (OMP39_09115).
